Cell wall organisation > cell wall proteins > expansin activities > beta-class expansin
Populus trichocarpa, MapMan bin assignment (PLAZA 5.0)

Identifier: 21.4.2.3
Parent bin: Cell wall organisation > cell wall proteins > expansin activities

Genes assigned to this bin (2):
- LOC18108571 (expansin-B3)
- LOC7497378 (expansin-B3)
